EMBL GEMs Marinobacter hydrocarbonoclasticus ATCC 49840: Carbohydrates and related molecules
Organism: Marinobacter hydrocarbonoclasticus ATCC 49840
5 reactions and 3 genes.
The model file names no subsystems; reactions are grouped by the subsystem or pathway that their identifiers have in BiGG, VMH, KEGG or MetaCyc, so a group may be only a fragment of its pathway.

1. Aldehyde dehydrogenase  propanal  NAD (ALDD3)
   H2O + Nicotinamide adenine dinucleotide + Propanal => 2 H+ + Nicotinamide adenine dinucleotide - reduced + Propionate (n-C3:0)  (cytosol)
   Genes: MARHY_RS13580 [WP_014422296_1]

2. Aldehyde dehydrogenase  aminoacetaldehyde  NAD (ALDD31_1)
   H2O + Nicotinamide adenine dinucleotide + Aminoacetaldehyde => Glycine + H+ + Nicotinamide adenine dinucleotide - reduced  (cytosol)
   Genes: MARHY_RS13580 [WP_014422296_1]

3. Glyoxalate carboligase (GLXCBL), EC 4.1.1.47
   2 Glyoxylate + H+ => CO2 + 2 Hydroxy 3 oxopropanoate  (cytosol)

4. 2 hydroxy 3 oxopropionate reductase  NAD (HOXPRx), EC 1.1.1, 1.1.1.60
   (R)-Glycerate + Nicotinamide adenine dinucleotide <=> H+ + Nicotinamide adenine dinucleotide - reduced + 2 Hydroxy 3 oxopropanoate  (cytosol)
   Genes: MARHY_RS10115 [WP_014421721_1]

5. Tartrate decarboxylase (TARTDC), EC 4.1.1.73
   H+ + L-tartrate => CO2 + (R)-Glycerate  (cytosol)
   Genes: MARHY_RS04870 [WP_014420795_1]